Pathway: Lysine biosynthesis - Bartonella bacilliformis
KEGG pathway bbk00300
Organism: Bartonella bacilliformis (Prokaryotes > Bacteria > Alphaproteobacteria > Bartonella)
Projected from a reference pathway through KEGG orthologs, so not all of it need apply to this organism.
Class: Metabolism > Amino acid metabolism

## Lysine biosynthesis, succinyl-DAP pathway, aspartate => lysine (module M00016, complete in this genome)
Step 1: L-Aspartate => 4-Phospho-L-aspartate. ATP + L-Aspartate <=> ADP + 4-Phospho-L-aspartate (R00480, EC 2.7.2.4). Catalysed by aspartate kinase: BARBAKC583_0370.
Step 2: 4-Phospho-L-aspartate => L-Aspartate 4-semialdehyde. L-Aspartate 4-semialdehyde + Orthophosphate + NADP+ <=> 4-Phospho-L-aspartate + NADPH + H+ (R02291, EC 1.2.1.11). Catalysed by aspartate-semialdehyde dehydrogenase: asd (BARBAKC583_1101).
Step 3: L-Aspartate 4-semialdehyde => (2S,4S)-4-Hydroxy-2,3,4,5-tetrahydrodipicolinate. L-Aspartate 4-semialdehyde + Pyruvate <=> (2S,4S)-4-Hydroxy-2,3,4,5-tetrahydrodipicolinate + H2O (R10147, EC 4.3.3.7). Catalysed by 4-hydroxy-tetrahydrodipicolinate synthase: dapA (BARBAKC583_0464).
Step 4: (2S,4S)-4-Hydroxy-2,3,4,5-tetrahydrodipicolinate => 2,3,4,5-Tetrahydrodipicolinate. 2,3,4,5-Tetrahydrodipicolinate + NAD+ + H2O <=> (2S,4S)-4-Hydroxy-2,3,4,5-tetrahydrodipicolinate + NADH + H+ (R04198, EC 1.17.1.8). Catalysed by 4-hydroxy-tetrahydrodipicolinate reductase: dapB (BARBAKC583_1051). Alternatively: 2,3,4,5-Tetrahydrodipicolinate + NADP+ + H2O <=> (2S,4S)-4-Hydroxy-2,3,4,5-tetrahydrodipicolinate + NADPH + H+ (R04199, EC 1.17.1.8). Catalysed by 4-hydroxy-tetrahydrodipicolinate reductase: dapB.
Step 5: 2,3,4,5-Tetrahydrodipicolinate => N-Succinyl-2-L-amino-6-oxoheptanedioate. Succinyl-CoA + 2,3,4,5-Tetrahydrodipicolinate + H2O <=> CoA + N-Succinyl-2-L-amino-6-oxoheptanedioate (R04365, EC 2.3.1.117). Catalysed by 2,3,4,5-tetrahydropyridine-2,6-dicarboxylate N-succinyltransferase: dapD (BARBAKC583_1323).
Step 6: N-Succinyl-2-L-amino-6-oxoheptanedioate <=> N-Succinyl-LL-2,6-diaminoheptanedioate. N-Succinyl-LL-2,6-diaminoheptanedioate + 2-Oxoglutarate <=> N-Succinyl-2-L-amino-6-oxoheptanedioate + L-Glutamate (R04475, EC 2.6.1.17). Catalysed by acetylornithine/N-succinyldiaminopimelate aminotransferase: argD (BARBAKC583_1290).
Step 7: N-Succinyl-LL-2,6-diaminoheptanedioate => LL-2,6-Diaminoheptanedioate. N-Succinyl-LL-2,6-diaminoheptanedioate + H2O <=> Succinate + LL-2,6-Diaminoheptanedioate (R02734, EC 3.5.1.18). Catalysed by succinyl-diaminopimelate desuccinylase: dapE (BARBAKC583_1338).
Step 8: LL-2,6-Diaminoheptanedioate <=> meso-2,6-Diaminoheptanedioate (R02735, EC 5.1.1.7). Catalysed by diaminopimelate epimerase: dapF (BARBAKC583_0019).
Step 9: meso-2,6-Diaminoheptanedioate => L-Lysine. meso-2,6-Diaminoheptanedioate <=> L-Lysine + CO2 (R00451, EC 4.1.1.20). Catalysed by diaminopimelate decarboxylase: lysA (BARBAKC583_0056), BARBAKC583_0757.

## Further reactions
- meso-2,6-Diaminoheptanedioate => UDP-N-acetylmuramoyl-L-alanyl-gamma-D-glutamyl-meso-2,6-diaminopimelate. ATP + UDP-N-acetylmuramoyl-L-alanyl-D-glutamate + meso-2,6-Diaminoheptanedioate <=> ADP + Orthophosphate + UDP-N-acetylmuramoyl-L-alanyl-gamma-D-glutamyl-meso-2,6-diaminopimelate (R02788, EC 6.3.2.13). Catalysed by UDP-N-acetylmuramoyl-L-alanyl-D-glutamate--2,6-diaminopimelate ligase: murE (BARBAKC583_0952).
- UDP-N-acetylmuramoyl-L-alanyl-gamma-D-glutamyl-meso-2,6-diaminopimelate => UDP-N-acetylmuramoyl-L-alanyl-D-glutamyl-6-carboxy-L-lysyl-D-alanyl-D-alanine. ATP + UDP-N-acetylmuramoyl-L-alanyl-gamma-D-glutamyl-meso-2,6-diaminopimelate + D-Alanyl-D-alanine <=> ADP + Orthophosphate + UDP-N-acetylmuramoyl-L-alanyl-D-glutamyl-6-carboxy-L-lysyl-D-alanyl-D-alanine (R04617, EC 6.3.2.10). Catalysed by UDP-N-acetylmuramoyl-tripeptide--D-alanyl-D-alanine ligase: murF (BARBAKC583_0951).

## Modules complete in this genome
- Lysine biosynthesis, succinyl-DAP pathway, aspartate => lysine (M00016)
